Organism: Durio zibethinus
Source: MapMan bin assignment (PLAZA 5.0)

Kinase (1):
Duzib248G0238

MapMan bin: Nucleotide metabolism > pyrimidines > catabolism > pseudouridine catabolic pathway
Identifier: 6.2.4.7
Parent bin: Nucleotide metabolism > pyrimidines > catabolism
Child terms with annotated genes: Nucleotide metabolism > pyrimidines > catabolism > pseudouridine catabolic pathway > pseudouridine kinase (PUKI) (1)
